# Vesicle trafficking > post-Golgi trafficking > clathrin coated vesicle (CCV) machinery > AP-2 cargo adaptor complex > medium subunit mu (AP2M)

Organism: Erigeron canadensis
Source: MapMan bin assignment (PLAZA 5.0)

Genes assigned to this bin (1):
- ECA246G5118

Identifier: 22.3.1.3.3
Parent bin: Vesicle trafficking > post-Golgi trafficking > clathrin coated vesicle (CCV) machinery > AP-2 cargo adaptor complex
